MapMan bin: External stimuli response > symbiont > solute transport
Species: Petunia axillaris
Database: MapMan bin assignment (PLAZA 5.0)
Identifier: 26.10.4
Parent bin: External stimuli response > symbiont
Child terms with annotated genes: External stimuli response > symbiont > solute transport > lipid transporter (STR) (3); External stimuli response > symbiont > solute transport > phosphate transporter (PT4) (1)

External stimuli response > symbiont > solute transport > lipid transporter (STR) (3):
Peaxi162Scf00282g00221, Peaxi162Scf00286g00240, Peaxi162Scf00378g00624

External stimuli response > symbiont > solute transport > phosphate transporter (PT4) (1):
Peaxi162Scf00618g00532
